L-threonine biosynthesis in Microbacterium immunditiarum

Class: Amino-acid biosynthesis. Proteins placed by automatic annotation (unreviewed entries).

Sub-pathway: L-threonine from L-aspartate
Step 1 of 5: aspartate kinase (EC 2.7.2.4). Genes: BJ991_001511 (A0A7Y9GN00)
  L-aspartate + ATP = 4-phospho-L-aspartate + ADP [RHEA:23776]
Step 2 of 5: aspartate-semialdehyde dehydrogenase (EC 1.2.1.11). Genes: asd (BJ991_001512, A0A7Y9GN48)
  L-aspartate 4-semialdehyde + phosphate + NADP(+) = 4-phospho-L-aspartate + NADPH + H(+) [RHEA:24284]
Step 3 of 5: homoserine dehydrogenase (EC 1.1.1.3). Genes: BJ991_002926 (A0A7Y9GQN8)
  L-homoserine + NAD(+) = L-aspartate 4-semialdehyde + NADH + H(+) [RHEA:15757]
  L-homoserine + NADP(+) = L-aspartate 4-semialdehyde + NADPH + H(+) [RHEA:15761]
Step 4 of 5: homoserine kinase (EC 2.7.1.39). Genes: thrB (BJ991_002924, A0A7Y9GQT3)
  L-homoserine + ATP = O-phospho-L-homoserine + ADP + H(+) [RHEA:13985]
Step 5 of 5: threonine synthase (EC 4.2.3.1). Genes: BJ991_002925 (A0A7Y9GQP3)
  O-phospho-L-homoserine + H2O = L-threonine + phosphate [RHEA:10840]
